# Propanoate metabolism - Companilactobacillus alimentarius
KEGG pathway lali00640
Organism: Companilactobacillus alimentarius (Prokaryotes > Bacteria > Bacilli > Companilactobacillus)
Derived from the reference map by orthology, which does not show that the pathway is active here.
Class: Metabolism > Carbohydrate metabolism

[Reactions]
- Propanoyl phosphate <=> Propanoyl-CoA. Propanoyl-CoA + Orthophosphate <=> Propanoyl phosphate + CoA (R00921, EC 2.3.1.8). Catalysed by phosphate acetyltransferase: LA20249_00425.
- Enzyme N6-(dihydrolipoyl)lysine => Enzyme N6-(lipoyl)lysine. Enzyme N6-(dihydrolipoyl)lysine + NAD+ <=> Enzyme N6-(lipoyl)lysine + NADH + H+ (R07618, EC 1.8.1.4). Catalysed by dihydrolipoyl dehydrogenase: LA20249_01790.
- Propanoate <=> Propanoyl phosphate. ATP + Propanoate <=> ADP + Propanoyl phosphate (R01353, EC 2.7.2.1). Catalysed by acetate kinase: LA20249_00575, LA20249_01270, LA20249_07570, LA20249_08150.
- 2-Hydroxybutanoic acid <=> 2-Oxobutanoate. 2-Hydroxybutanoic acid + NAD+ <=> 2-Oxobutanoate + NADH + H+ (R01000, EC 1.1.1.27). Catalysed by L-lactate dehydrogenase: LA20249_10370.
- (S)-Lactaldehyde <=> Methylglyoxal. (S)-Lactaldehyde + NADP+ <=> Methylglyoxal + NADPH + H+ (R02260, EC 1.1.1.283). Catalysed by methylglyoxal/glyoxal reductase: LA20249_10775.
